Organism: Candidatus Campylobacter infans. Proteins placed by automatic annotation (unreviewed entries).

Sub-pathway: phenylpyruvate from prephenate
Step 1 of 1: prephenate dehydratase (EC 4.2.1.51); chorismate mutase (EC 5.4.99.5). Genes: pheA (CINF_1483, A0A7H9CJ16)
  prephenate + H(+) = 3-phenylpyruvate + CO2 + H2O [RHEA:21648]
  chorismate = prephenate [RHEA:13897]

Pathway: L-phenylalanine biosynthesis (amino-acid biosynthesis) in Candidatus Campylobacter infans.
